Pathway: Integrated stress response (ISR) signaling pathway - Methanospirillum purgamenti
KEGG pathway mrtj04156
Organism: Methanospirillum purgamenti (Prokaryotes > Archaea > Methanobacteriota > Methanospirillum)
Projected from a reference pathway through KEGG orthologs, so not all of it need apply to this organism.
Class: Cellular Processes > Cell growth and death

[Genes]
- KHC33_07090: ATP-binding protein [K04079]
- KHC33_08485: translation initiation factor IF-2 subunit alpha [K03237]
- KHC33_15940: translation initiation factor IF-2 subunit beta [K03238]
- eif2g (KHC33_02645): translation initiation factor IF-2 subunit gamma [K03242]
- KHC33_00125: tRNA-Met [K14230]
- KHC33_00755: tRNA-Met [K14230]
- dnaK (KHC33_13570): molecular chaperone DnaK [K04043]
- KHC33_03935: TCP-1/cpn60 chaperonin family protein [K04077; EC 5.6.1.7]
- KHC33_08830: TCP-1/cpn60 chaperonin family protein [K04077; EC 5.6.1.7]
- groL (KHC33_11660): chaperonin GroEL [K04077; EC 5.6.1.7]
- KHC33_11985: TCP-1/cpn60 chaperonin family protein [K04077; EC 5.6.1.7]
